Organism: Budvicia aquatica. Proteins placed by automatic annotation (unreviewed entries).

Sub-pathway: D-ribose 5-phosphate from beta-D-ribopyranose
Step 1 of 2: D-ribose pyranase (EC 5.4.99.62). Genes: rbsD (CRN84_05910, A0A2C6CQE8)
  beta-D-ribopyranose = beta-D-ribofuranose [RHEA:25432]
Step 2 of 2: ribokinase (EC 2.7.1.15). Genes: rbsK (CRN84_06700, A0A2C6DCW0), rbsK (CRN84_01415, A0A2C6DI29), rbsK (CRN84_05930, A0A2C6DJK4)
  D-ribose + ATP = D-ribose 5-phosphate + ADP + H(+) [RHEA:13697]

Pathway: D-ribose degradation (carbohydrate metabolism) in Budvicia aquatica.
